Purine and Pyrimidine Biosynthesis in Psychrobacter arcticus 273 4
Subsystem of EMBL GEMs Psychrobacter arcticus 273 4, a genome-scale metabolic model of Psychrobacter arcticus 273 4. It holds 21 reactions and 18 genes.
The model file names no subsystems; reactions are grouped by the subsystem or pathway that their identifiers have in BiGG, VMH, KEGG or MetaCyc, so a group may be only a fragment of its pathway.

reaction | equation | compartment | EC | gene rule | PMID
ADSS: Adenylosuccinate synthase | L-Aspartate + GTP + IMP -> N6-(1,2-Dicarboxyethyl)-AMP + GDP + 2 H+ + Phosphate | cytosol | 6.3.4.4 | WP_011279963.1 | -
ADSL1r: Adenylsuccinate lyase | N6-(1,2-Dicarboxyethyl)-AMP <-> AMP + Fumarate | cytosol | 4.3.2.2 | WP_011280517.1 | -
ADSL2r: Adenylosuccinate lyase | (S)-2-[5-Amino-1-(5-phospho-D-ribosyl)imidazole-4-carboxamido]succinate <-> 5-Amino-1-(5-Phospho-D-ribosyl)imidazole-4-carboxamide + Fumarate | cytosol | 4.3.2.2 | WP_011280517.1 | -
AICART: Phosphoribosylaminoimidazolecarboxamide formyltransferase | 10-Formyltetrahydrofolate + 5-Amino-1-(5-Phospho-D-ribosyl)imidazole-4-carboxamide <-> 5-Formamido-1-(5-phospho-D-ribosyl)imidazole-4-carboxamide + 5,6,7,8-Tetrahydrofolate | cytosol | 2.1.2.3 | WP_011280738.1 | -
IMPC: IMP cyclohydrolase | H2O + IMP <-> 5-Formamido-1-(5-phospho-D-ribosyl)imidazole-4-carboxamide | cytosol | 3.5.4.10 | WP_011280738.1 | -
GARFT: Phosphoribosylglycinamide formyltransferase | 10-Formyltetrahydrofolate + N1-(5-Phospho-D-ribosyl)glycinamide <-> N2-Formyl-N1-(5-phospho-D-ribosyl)glycinamide + H+ + 5,6,7,8-Tetrahydrofolate | cytosol | 2.1.2.2 | WP_011280889.1 | -
PRFGS: Phosphoribosylformylglycinamidine synthase | ATP + N2-Formyl-N1-(5-phospho-D-ribosyl)glycinamide + L-Glutamine + H2O -> ADP + 2-(Formamido)-N1-(5-phospho-D-ribosyl)acetamidine + L-Glutamate + H+ + Phosphate | cytosol | 6.3.5.3 | WP_011279499.1 | -
PRAIS: Phosphoribosylaminoimidazole synthase | ATP + 2-(Formamido)-N1-(5-phospho-D-ribosyl)acetamidine -> ADP + 5-amino-1-(5-phospho-D-ribosyl)imidazole + 2 H+ + Phosphate | cytosol | 6.3.3.1 | WP_011280888.1 | -
ASPCT: Aspartate carbamoyltransferase | L-Aspartate + Carbamoyl phosphate -> N-Carbamoyl-L-aspartate + H+ + Phosphate | cytosol | 2.1.3.2 | WP_011279833.1 | -
DHORTS: Dihydroorotase | (S)-Dihydroorotate + H2O <-> N-Carbamoyl-L-aspartate + H+ | cytosol | 3.5.2.3 | WP_011280896.1 or WP_049750934.1 | -
CTPS2: CTP synthase (glutamine) | ATP + L-Glutamine + H2O + UTP -> ADP + CTP + L-Glutamate + 2 H+ + Phosphate | cytosol | 6.3.4.2 | WP_011280905.1 | -
DHORD2: Dihydoorotic acid dehydrogenase (quinone8) | (S)-Dihydroorotate + Ubiquinone-8 -> Orotate + Ubiquinol-8 | cytosol | - | WP_011280556.1 | -
ORPT: Orotate phosphoribosyltransferase | Orotidine 5'-phosphate + Diphosphate <-> Orotate + 5-Phospho-alpha-D-ribose 1-diphosphate | cytosol | 2.4.2.10 | WP_011281013.1 | -
GLUPRT: Glutamine phosphoribosyldiphosphate amidotransferase | L-Glutamine + H2O + 5-Phospho-alpha-D-ribose 1-diphosphate -> L-Glutamate + Diphosphate + 5-Phospho-beta-D-ribosylamine | cytosol | 2.4.2.14 | WP_011280554.1 | -
PRAGSr: Phosphoribosylglycinamide synthase | ATP + Glycine + 5-Phospho-beta-D-ribosylamine <-> ADP + N1-(5-Phospho-D-ribosyl)glycinamide + H+ + Phosphate | cytosol | 6.3.4.13 | WP_041758004.1 | -
DHORD5: Dihydroorotic acid (menaquinone-8) | (S)-Dihydroorotate + Menaquinone 8 -> Menaquinol 8 + Orotate | cytosol | - | WP_011280556.1 | -
DHORDi: Dihydoorotic acid dehydrogenase  irreversible | (S)-Dihydroorotate + O2 -> Hydrogen peroxide + Orotate | cytosol | 1.3.99.11 | WP_011280556.1 | -
IMPD: IMP dehydrogenase | H2O + IMP + Nicotinamide adenine dinucleotide -> H+ + Nicotinamide adenine dinucleotide - reduced + Xanthosine 5'-phosphate | cytosol | 1.1.1.205 | WP_011280629.1 | -
GMPS2: GMP synthase | ATP + L-Glutamine + H2O + Xanthosine 5'-phosphate -> AMP + L-Glutamate + GMP + 2 H+ + Diphosphate | cytosol | 6.3.5.2 | WP_041757390.1 | -
OMPDC: Orotidine-5'-phosphate decarboxylase | H+ + Orotidine 5'-phosphate -> CO2 + UMP | cytosol | 4.1.1.23 | WP_011280756.1 | -
PRASCSi: Phosphoribosylaminoimidazolesuccinocarboxamide synthase | 5-amino-1-(5-phospho-D-ribosyl)imidazole-4-carboxylate + L-Aspartate + ATP -> (S)-2-[5-Amino-1-(5-phospho-D-ribosyl)imidazole-4-carboxamido]succinate + ADP + H+ + Phosphate | cytosol | 6.3.2.6 | WP_011279463.1 | -